Clusters of the STRING functional association network
Organism: Metschnikowia bicuspidata var. bicuspidata NRRL YB-4993

Mediator complex, and Regulation of lipid transport: A0A1A0H220, MED10, METBIDRAFT_79910, A0A1A0H6V5, METBIDRAFT_84038, METBIDRAFT_31817, MED6, A0A1A0HC23, MED17, A0A1A0HG36, METBIDRAFT_34890, A0A1A0HHN3, A0A1A0HHQ8, A0A1A0HIS0, A0A1A0HJ57, METBIDRAFT_38062, METBIDRAFT_37988
Mediator complex: A0A1A0H220, MED10, METBIDRAFT_79910, A0A1A0H6V5, MED6, A0A1A0HC23, MED17, A0A1A0HG36, A0A1A0HHN3, A0A1A0HHQ8, A0A1A0HJ57, METBIDRAFT_37988
Core mediator complex, and Mediator complex, subunit Med7/Med21-like: MED10, MED6, A0A1A0HC23, MED17, A0A1A0HG36, A0A1A0HHN3, A0A1A0HJ57
Activator: MED5, MED5-2, MED16, A0A1A0HA94, MED11, A0A1A0HC24, MED9, A0A1A0HEW5, MED18, MED19, MED20, MED8
Mediator complex: MED16, A0A1A0HA94, MED11, A0A1A0HC24, MED18, MED19, MED20
Mixed, incl. Translesion synthesis by POLI, and WSC domain: METBIDRAFT_33875, A0A1A0H256, METBIDRAFT_80036, METBIDRAFT_46243, A0A1A0H6X7, A0A1A0H702, A0A1A0H706, A0A1A0H766, METBIDRAFT_45247, METBIDRAFT_44587, A0A1A0H8Q3, METBIDRAFT_206058, METBIDRAFT_78291, A0A1A0HDP4, METBIDRAFT_96132, METBIDRAFT_101336, A0A1A0HIG0, METBIDRAFT_30160, METBIDRAFT_228734, A0A1A0HK94, METBIDRAFT_10568
Mixed, incl. WSC domain, and FANCM-MHF complex: A0A1A0H256, METBIDRAFT_80036, METBIDRAFT_46243, A0A1A0H706, METBIDRAFT_45247, METBIDRAFT_44587, A0A1A0H8Q3, METBIDRAFT_78291, A0A1A0HDP4, METBIDRAFT_101336, A0A1A0HIG0, METBIDRAFT_30160, METBIDRAFT_228734, A0A1A0HK94, METBIDRAFT_10568
Mixed, incl. WSC domain, and FANCM-MHF complex: A0A1A0H256, METBIDRAFT_80036, METBIDRAFT_46243, METBIDRAFT_45247, METBIDRAFT_44587, A0A1A0H8Q3, METBIDRAFT_78291, A0A1A0HDP4, A0A1A0HIG0, A0A1A0HK94
FANCM-MHF complex, and dUMP metabolic process: A0A1A0H256, METBIDRAFT_80036, METBIDRAFT_46243, METBIDRAFT_44587, A0A1A0HDP4
Mixed, incl. Nuclear transport factor 2 (NTF2) domain, and TauD/TfdA-like domain: METBIDRAFT_33875, A0A1A0H6X7, A0A1A0H702, A0A1A0H766, METBIDRAFT_206058
Mixed, incl. SAGA complex, and Transcription export complex 2: METBIDRAFT_79767, METBIDRAFT_79580, A0A1A0H6C0, A0A1A0H6D4, A0A1A0H6F0, METBIDRAFT_79224, A0A1A0H862, METBIDRAFT_78642, A0A1A0H8Q9, METBIDRAFT_32508, METBIDRAFT_43898, SUS1, METBIDRAFT_32525, METBIDRAFT_32549, METBIDRAFT_32577, A0A1A0H9S6, METBIDRAFT_78147, A0A1A0HBI8, A0A1A0HBN8, METBIDRAFT_41552, METBIDRAFT_21061, A0A1A0HC87, A0A1A0HCJ3, METBIDRAFT_40759, METBIDRAFT_10776, METBIDRAFT_40496, METBIDRAFT_11192, A0A1A0HF46, METBIDRAFT_31506, METBIDRAFT_9564, METBIDRAFT_29739, METBIDRAFT_103101, A0A1A0HHW8, A0A1A0HJA6, A0A1A0HJD5, METBIDRAFT_77238, METBIDRAFT_135132, METBIDRAFT_30786
SAGA complex, and Transcription export complex 2: METBIDRAFT_79767, METBIDRAFT_79580, A0A1A0H6C0, A0A1A0H6D4, A0A1A0H6F0, METBIDRAFT_79224, A0A1A0H862, METBIDRAFT_78642, METBIDRAFT_32508, METBIDRAFT_43898, SUS1, METBIDRAFT_32525, METBIDRAFT_32549, METBIDRAFT_32577, METBIDRAFT_78147, A0A1A0HBI8, A0A1A0HBN8, METBIDRAFT_41552, METBIDRAFT_21061, A0A1A0HC87, A0A1A0HCJ3, METBIDRAFT_10776, METBIDRAFT_40496, METBIDRAFT_11192, A0A1A0HF46, METBIDRAFT_31506, METBIDRAFT_29739, METBIDRAFT_103101, METBIDRAFT_77238, METBIDRAFT_30786
SAGA complex, and CoA-binding: METBIDRAFT_79767, METBIDRAFT_79580, A0A1A0H6C0, A0A1A0H6D4, A0A1A0H6F0, METBIDRAFT_79224, A0A1A0H862, METBIDRAFT_78642, METBIDRAFT_32508, METBIDRAFT_43898, METBIDRAFT_32549, METBIDRAFT_78147, A0A1A0HBI8, A0A1A0HBN8, METBIDRAFT_41552, A0A1A0HC87, A0A1A0HCJ3, METBIDRAFT_10776, METBIDRAFT_31506, METBIDRAFT_29739, METBIDRAFT_30786
SAGA complex: METBIDRAFT_79767, METBIDRAFT_79580, A0A1A0H6C0, A0A1A0H6D4, A0A1A0H6F0, METBIDRAFT_32508, METBIDRAFT_43898, METBIDRAFT_32549, METBIDRAFT_78147, A0A1A0HBI8, A0A1A0HBN8, METBIDRAFT_41552, A0A1A0HC87, A0A1A0HCJ3, METBIDRAFT_29739, METBIDRAFT_30786
SAGA complex: A0A1A0H6C0, A0A1A0H6F0, METBIDRAFT_32508, METBIDRAFT_32549, METBIDRAFT_78147, A0A1A0HBI8, A0A1A0HBN8, METBIDRAFT_41552, A0A1A0HC87, A0A1A0HCJ3, METBIDRAFT_30786
SLIK (SAGA-like) complex: A0A1A0H6C0, A0A1A0H6F0, A0A1A0HBI8, METBIDRAFT_41552, A0A1A0HCJ3
Mostly uncharacterized, incl. Ankyrin repeat, and Choline catabolism: A0A1A0GWK6, METBIDRAFT_61742, MED4, METBIDRAFT_22843, A0A1A0H5N6, A0A1A0H606, METBIDRAFT_23020, METBIDRAFT_12784, METBIDRAFT_44911, A0A1A0H7F7, METBIDRAFT_12893, METBIDRAFT_33045, METBIDRAFT_33057, METBIDRAFT_229956, METBIDRAFT_44116, METBIDRAFT_42425, METBIDRAFT_12669, A0A1A0HAN0, METBIDRAFT_25987, METBIDRAFT_42198, A0A1A0HBA3, METBIDRAFT_11913, A0A1A0HC25, METBIDRAFT_42540, A0A1A0HCD2, METBIDRAFT_39969, A0A1A0HD01, METBIDRAFT_77408, METBIDRAFT_77451, METBIDRAFT_77513, A0A1A0HDE7, METBIDRAFT_67792, METBIDRAFT_77831, METBIDRAFT_39288, METBIDRAFT_29399, A0A1A0HFV6, METBIDRAFT_228187, METBIDRAFT_35598, METBIDRAFT_9400, A0A1A0HGX8, METBIDRAFT_105862, A0A1A0HI65, METBIDRAFT_10007, METBIDRAFT_10494, A0A1A0HKC3, A0A1A0HKC4
Transcription export complex 2: SUS1, METBIDRAFT_32525, METBIDRAFT_32577, A0A1A0HF46, METBIDRAFT_77238
Mostly uncharacterized, incl. Ankyrin repeat, and Choline catabolism: A0A1A0GWK6, MED4, METBIDRAFT_22843, A0A1A0H5N6, A0A1A0H606, METBIDRAFT_23020, METBIDRAFT_12784, METBIDRAFT_44911, A0A1A0H7F7, METBIDRAFT_12893, METBIDRAFT_33045, METBIDRAFT_229956, METBIDRAFT_44116, METBIDRAFT_42425, METBIDRAFT_12669, A0A1A0HAN0, METBIDRAFT_42198, A0A1A0HBA3, METBIDRAFT_11913, A0A1A0HC25, METBIDRAFT_42540, METBIDRAFT_39969, A0A1A0HD01, METBIDRAFT_77408, METBIDRAFT_77451, METBIDRAFT_77513, METBIDRAFT_67792, METBIDRAFT_77831, METBIDRAFT_39288, METBIDRAFT_29399, A0A1A0HFV6, METBIDRAFT_228187, METBIDRAFT_35598, METBIDRAFT_9400, A0A1A0HGX8, METBIDRAFT_105862, A0A1A0HI65, METBIDRAFT_10007, A0A1A0HKC3, A0A1A0HKC4
RFX DNA-binding domain, and Negative cofactor 2 complex: A0A1A0H8Q9, A0A1A0HHW8, A0A1A0HJA6, A0A1A0HJD5, METBIDRAFT_135132
Mixed, incl. Chaperone binding, and Heat shock protein 70 family: A0A1A0H1P2, METBIDRAFT_47599, A0A1A0H4N1, A0A1A0H4R3, METBIDRAFT_47328, A0A1A0H6G0, METBIDRAFT_74059, A0A1A0H6T8, METBIDRAFT_44733, METBIDRAFT_45100, A0A1A0H747, A0A1A0H7M0, METBIDRAFT_45511, A0A1A0H7U1, A0A1A0H815, A0A1A0H9D8, METBIDRAFT_12691, METBIDRAFT_42357, METBIDRAFT_41494, METBIDRAFT_41672, METBIDRAFT_26517, A0A1A0HC52, METBIDRAFT_10718, A0A1A0HD67, METBIDRAFT_10891, A0A1A0HDR3, A0A1A0HE46, METBIDRAFT_39536, A0A1A0HER3, METBIDRAFT_40282, METBIDRAFT_75876, METBIDRAFT_29358, A0A1A0HGB3, A0A1A0HGG7, METBIDRAFT_76277, A0A1A0HGX3, A0A1A0HH24, METBIDRAFT_29973, METBIDRAFT_20649, METBIDRAFT_36897, A0A1A0HHL4, A0A1A0HHX3, A0A1A0HI22, A0A1A0HI79, METBIDRAFT_37187, METBIDRAFT_10145, METBIDRAFT_30313, A0A1A0HIZ1, A0A1A0HJB7, METBIDRAFT_38338, A0A1A0HK88
Mixed, incl. Ankyrin repeat, and Choline catabolism: A0A1A0GWK6, MED4, A0A1A0H5N6, A0A1A0H606, METBIDRAFT_23020, METBIDRAFT_12784, METBIDRAFT_44911, A0A1A0H7F7, METBIDRAFT_12893, METBIDRAFT_33045, METBIDRAFT_229956, A0A1A0HAN0, METBIDRAFT_42198, A0A1A0HBA3, METBIDRAFT_11913, A0A1A0HC25, METBIDRAFT_42540, METBIDRAFT_39969, A0A1A0HD01, METBIDRAFT_77408, METBIDRAFT_77451, METBIDRAFT_77513, METBIDRAFT_67792, METBIDRAFT_39288, METBIDRAFT_29399, A0A1A0HFV6, METBIDRAFT_228187, METBIDRAFT_35598, METBIDRAFT_9400, A0A1A0HGX8, METBIDRAFT_105862, A0A1A0HI65, METBIDRAFT_10007, A0A1A0HKC3
Mixed, incl. Heat shock protein binding, and HSP90 chaperone cycle for steroid hormone receptors (SHR) in the presence of ligand: A0A1A0H1P2, METBIDRAFT_47599, A0A1A0H4N1, A0A1A0H4R3, METBIDRAFT_47328, A0A1A0H6G0, METBIDRAFT_74059, A0A1A0H6T8, METBIDRAFT_44733, METBIDRAFT_45100, A0A1A0H747, A0A1A0H7M0, METBIDRAFT_45511, A0A1A0H7U1, A0A1A0H815, A0A1A0H9D8, METBIDRAFT_12691, METBIDRAFT_42357, METBIDRAFT_41494, METBIDRAFT_41672, METBIDRAFT_26517, METBIDRAFT_10718, A0A1A0HD67, METBIDRAFT_10891, A0A1A0HDR3, A0A1A0HE46, METBIDRAFT_39536, METBIDRAFT_40282, METBIDRAFT_75876, A0A1A0HGB3, A0A1A0HGG7, A0A1A0HGX3, A0A1A0HH24, METBIDRAFT_29973, METBIDRAFT_20649, METBIDRAFT_36897, A0A1A0HHL4, A0A1A0HHX3, A0A1A0HI22, A0A1A0HI79, METBIDRAFT_37187, METBIDRAFT_10145, METBIDRAFT_30313, A0A1A0HJB7, METBIDRAFT_38338, A0A1A0HK88
Heat shock protein binding, and ATP-dependent protein folding chaperone: A0A1A0H1P2, METBIDRAFT_47599, A0A1A0H4R3, METBIDRAFT_47328, A0A1A0H6G0, METBIDRAFT_45100, A0A1A0H747, A0A1A0H7M0, METBIDRAFT_45511, A0A1A0H7U1, A0A1A0H9D8, METBIDRAFT_12691, METBIDRAFT_42357, METBIDRAFT_41494, METBIDRAFT_26517, A0A1A0HD67, METBIDRAFT_10891, A0A1A0HE46, METBIDRAFT_40282, METBIDRAFT_75876, A0A1A0HGX3, A0A1A0HH24, METBIDRAFT_29973, METBIDRAFT_36897, A0A1A0HHX3, A0A1A0HI22, METBIDRAFT_10145, A0A1A0HJB7, METBIDRAFT_38338, A0A1A0HK88
Mixed, incl. Protein refolding, and Heat shock protein 70 family: A0A1A0H1P2, METBIDRAFT_47599, A0A1A0H4R3, METBIDRAFT_47328, A0A1A0H6G0, METBIDRAFT_45100, A0A1A0H747, A0A1A0H7M0, METBIDRAFT_45511, A0A1A0H7U1, A0A1A0H9D8, METBIDRAFT_12691, METBIDRAFT_41494, METBIDRAFT_26517, A0A1A0HD67, A0A1A0HE46, METBIDRAFT_75876, A0A1A0HGX3, A0A1A0HH24, METBIDRAFT_36897, A0A1A0HHX3, A0A1A0HI22, A0A1A0HJB7, METBIDRAFT_38338, A0A1A0HK88
Heat shock protein 70 family, and DnaJ domain, conserved site: A0A1A0H1P2, METBIDRAFT_47599, A0A1A0H4R3, METBIDRAFT_47328, METBIDRAFT_45100, A0A1A0H7M0, METBIDRAFT_45511, A0A1A0H7U1, A0A1A0H9D8, METBIDRAFT_41494, METBIDRAFT_26517, A0A1A0HD67, A0A1A0HE46, A0A1A0HH24, A0A1A0HHX3, A0A1A0HI22, METBIDRAFT_38338, A0A1A0HK88
Heat shock protein 70kD, C-terminal domain superfamily, and Chaperone DnaJ, C-terminal: A0A1A0H1P2, A0A1A0H4R3, METBIDRAFT_47328, METBIDRAFT_45100, A0A1A0H7M0, A0A1A0H7U1, A0A1A0H9D8, METBIDRAFT_41494, A0A1A0HHX3, A0A1A0HI22, METBIDRAFT_38338, A0A1A0HK88
Chaperone DnaJ, C-terminal, and Heat shock protein 70, conserved site: METBIDRAFT_47328, A0A1A0H7M0, A0A1A0H9D8, A0A1A0HI22, A0A1A0HK88
Mixed, incl. ANK repeat, and Choline catabolism: MED4, A0A1A0H5N6, METBIDRAFT_23020, A0A1A0H7F7, METBIDRAFT_12893, METBIDRAFT_33045, METBIDRAFT_229956, METBIDRAFT_42198, A0A1A0HBA3, A0A1A0HC25, METBIDRAFT_42540, METBIDRAFT_39969, METBIDRAFT_77408, METBIDRAFT_77513, METBIDRAFT_67792, METBIDRAFT_39288, METBIDRAFT_29399, A0A1A0HFV6, METBIDRAFT_228187, METBIDRAFT_9400, A0A1A0HGX8, METBIDRAFT_105862, A0A1A0HI65
Mixed, incl. ClpA/B family, and Protein import into mitochondrial intermembrane space: A0A1A0H6G0, A0A1A0H747, METBIDRAFT_12691, METBIDRAFT_75876, A0A1A0HGX3, METBIDRAFT_36897, A0A1A0HJB7
Mixed, incl. Chaperone binding, and Cyclophilin-type peptidyl-prolyl cis-trans isomerase, conserved site: A0A1A0H4N1, METBIDRAFT_74059, A0A1A0H6T8, METBIDRAFT_44733, A0A1A0H815, METBIDRAFT_41672, A0A1A0HDR3, METBIDRAFT_39536, A0A1A0HGB3, A0A1A0HGG7, A0A1A0HHL4, A0A1A0HI79, METBIDRAFT_37187, METBIDRAFT_30313
Mixed, incl. Activator of Hsp90 ATPase, Aha1, and Cyclophilin-type peptidyl-prolyl cis-trans isomerase, conserved site: A0A1A0H6T8, METBIDRAFT_44733, A0A1A0H815, A0A1A0HDR3, A0A1A0HGG7, A0A1A0HHL4, METBIDRAFT_37187, METBIDRAFT_30313
Mixed, incl. Glycerophosphodiester phosphodiesterase domain, and Aminotransferase class IV: A0A1A0H5N6, METBIDRAFT_229956, A0A1A0HBA3, METBIDRAFT_42540, METBIDRAFT_39969, METBIDRAFT_67792, METBIDRAFT_29399, METBIDRAFT_228187, A0A1A0HGX8, METBIDRAFT_105862, A0A1A0HI65
Glycerophosphodiester phosphodiesterase domain, and TRP, C-terminal: A0A1A0H5N6, METBIDRAFT_42540, METBIDRAFT_228187, A0A1A0HGX8, A0A1A0HI65
Chaperonin-mediated protein folding: A0A1A0GZ33, A0A1A0H517, A0A1A0H5T8, METBIDRAFT_45107, METBIDRAFT_43908, METBIDRAFT_83615, A0A1A0H9B0, A0A1A0HAV4, A0A1A0HB27, METBIDRAFT_10717, A0A1A0HE52, METBIDRAFT_114473, A0A1A0HJJ0, METBIDRAFT_38485, A0A1A0HJR6
Chaperonin-containing T-complex: A0A1A0H517, A0A1A0H5T8, A0A1A0H9B0, A0A1A0HAV4, A0A1A0HE52, A0A1A0HJJ0, METBIDRAFT_38485, A0A1A0HJR6
Prefoldin complex: A0A1A0GZ33, METBIDRAFT_45107, METBIDRAFT_43908, A0A1A0HB27, METBIDRAFT_114473
Attenuation phase, and MAPK cascade: A0A1A0H1P6, METBIDRAFT_214805, A0A1A0H600, METBIDRAFT_46191, A0A1A0H7Y7, A0A1A0H827, A0A1A0H8P6, A0A1A0H8Q8, METBIDRAFT_79049, A0A1A0HAM1, A0A1A0HAY5, A0A1A0HBE9, A0A1A0HC06, METBIDRAFT_18492, A0A1A0HCQ1, A0A1A0HD18, A0A1A0HD27, A0A1A0HDV7, A0A1A0HEH7, A0A1A0HG98, A0A1A0HH56, A0A1A0HI39, A0A1A0HIA3, A0A1A0HKP8
Phosphorelay signal transduction system, and Heat shock factor: A0A1A0H1P6, METBIDRAFT_214805, A0A1A0H600, METBIDRAFT_46191, A0A1A0H8P6, METBIDRAFT_79049, A0A1A0HAY5, A0A1A0HBE9, A0A1A0HC06, A0A1A0HCQ1, A0A1A0HEH7, A0A1A0HG98, A0A1A0HI39
Heat shock factor, and HAMP domain: A0A1A0H1P6, A0A1A0H600, METBIDRAFT_46191, A0A1A0HAY5, A0A1A0HEH7
